MapMan bin: Phytohormone action > auxin
Species: Chenopodium quinoa
Database: MapMan bin assignment (PLAZA 5.0)
Identifier: 11.2
Parent bin: Phytohormone action
Child terms with annotated genes: Phytohormone action > auxin > biosynthesis (34); Phytohormone action > auxin > perception and signal transduction (55); Phytohormone action > auxin > conjugation and degradation (19); Phytohormone action > auxin > transport (47)

Phytohormone action > auxin > biosynthesis (34):
AUR62005131, AUR62008169, AUR62009350, AUR62010996, AUR62012227, AUR62012241, AUR62012242, AUR62021506, AUR62023030, AUR62024856, AUR62028746, AUR62029476, AUR62032364, AUR62034131, AUR62035364, AUR62041319, LOC110685623, LOC110686242, LOC110687026, LOC110689917, LOC110692493, LOC110694583, LOC110697822, LOC110699416, LOC110699456,
LOC110699457, LOC110699682, LOC110709967, LOC110726192, LOC110727346, LOC110728056, LOC110732167, LOC110736932, LOC110738918

Phytohormone action > auxin > perception and signal transduction (55):
- AUR62001002
- AUR62002523
- AUR62004952
- AUR62004953
- AUR62004954
- AUR62004956
- AUR62005029
- AUR62005242
- AUR62005398
- AUR62010944
- AUR62011165
- AUR62011167
- AUR62011607
- AUR62013318
- AUR62016424
- AUR62016514
- AUR62021457
- AUR62022214
- AUR62032257
- AUR62032258
- AUR62035414
- AUR62037846
- AUR62041085
- AUR62043556
- AUR62044616
- LOC110683776 (auxin response factor 19-like)
- LOC110689706 (auxin-responsive protein IAA12-like)
- LOC110692248 (auxin-responsive protein IAA33-like)
- LOC110693523 (protein TRANSPORT INHIBITOR RESPONSE 1-like)
- LOC110694548 (auxin-responsive protein IAA32-like)
- LOC110696248 (protein TRANSPORT INHIBITOR RESPONSE 1-like)
- LOC110698614 (protein TOPLESS-like)
- LOC110698729 (auxin-responsive protein IAA1-like)
- LOC110703317 (auxin-responsive protein IAA1-like)
- LOC110706403 (auxin-responsive protein IAA9-like)
- LOC110706665 (transport inhibitor response 1-like protein)
- LOC110706796 (protein TRANSPORT INHIBITOR RESPONSE 1-like)
- LOC110709709 (transport inhibitor response 1-like protein)
- LOC110710476 (auxin response factor 19-like)
- LOC110713415 (auxin-responsive protein IAA9-like)
- LOC110715974 (auxin response factor 7-like)
- LOC110721809 (auxin response factor 7-like)
- LOC110725280 (auxin-responsive protein IAA32-like)
- LOC110725606 (topless-related protein 4-like)
- LOC110728021 (auxin-responsive protein IAA12-like)
- LOC110729832 (auxin-responsive protein IAA27-like)
- LOC110729874 (auxin-responsive protein IAA26-like)
- LOC110734416 (auxin-responsive protein IAA14-like)
- LOC110734417 (auxin-induced protein 22D-like)
- LOC110736079 (auxin-induced protein 22D-like)
- LOC110736811 (topless-related protein 3-like)
- LOC110737015 (protein TRANSPORT INHIBITOR RESPONSE 1-like)
- LOC110737080 (auxin-induced protein 22B-like)
- LOC110737082 (auxin-responsive protein IAA4-like)
- LOC110738620 (auxin-responsive protein IAA31-like)

Phytohormone action > auxin > conjugation and degradation (19):
- AUR62010333
- AUR62015885
- AUR62024951
- AUR62024953
- AUR62024954
- AUR62029522
- AUR62038263
- AUR62038264
- LOC110682368 (probable indole-3-acetic acid-amido synthetase GH3.1)
- LOC110684375 (indole-3-acetic acid-amido synthetase GH3.5-like)
- LOC110703177 (2-oxoglutarate-dependent dioxygenase DAO-like)
- LOC110704436 (methylesterase 17-like)
- LOC110704437 (methylesterase 17-like)
- LOC110705226 (probable indole-3-acetic acid-amido synthetase GH3.1)
- LOC110720881 (indole-3-acetate O-methyltransferase 1-like)
- LOC110724207 (kinesin-like protein KIN-14E)
- LOC110724214 (2-oxoglutarate-dependent dioxygenase DAO-like)
- LOC110724224 (2-oxoglutarate-dependent dioxygenase DAO-like)
- LOC110724233 (2-oxoglutarate-dependent dioxygenase DAO-like)

Phytohormone action > auxin > transport (47):
- AUR62001303
- AUR62003330
- AUR62003331
- AUR62011079
- AUR62014134
- AUR62014168
- AUR62016561
- AUR62018022
- AUR62018361
- AUR62018363
- AUR62022314
- AUR62023153
- AUR62023209
- AUR62023255
- AUR62024393
- AUR62025685
- AUR62029516
- AUR62030302
- AUR62033462
- AUR62034389
- AUR62035140
- LOC110682128 (protein PIN-LIKES 1-like)
- LOC110682148 (protein PIN-LIKES 7-like)
- LOC110682736 (auxin efflux carrier component 1-like)
- LOC110685428 (protein kinase PINOID-like)
- LOC110690753 (protein PIN-LIKES 6-like)
- LOC110693613 (probable auxin efflux carrier component 1c)
- LOC110694042 (protein PIN-LIKES 1-like)
- LOC110694748 (protein PIN-LIKES 3-like)
- LOC110694750 (protein PIN-LIKES 3-like)
- LOC110694751 (protein PIN-LIKES 1-like)
- LOC110694752 (protein PIN-LIKES 3-like)
- LOC110694754 (protein PIN-LIKES 3-like)
- LOC110696423 (auxin efflux carrier component 1-like)
- LOC110699958 (protein PIN-LIKES 2-like)
- LOC110701104 (auxin efflux carrier component 5-like)
- LOC110705765 (auxin transport protein BIG-like)
- LOC110706903 (probable auxin efflux carrier component 1c)
- LOC110707237 (auxin efflux carrier component 4-like)
- LOC110710553 (probable auxin efflux carrier component 1b)
- LOC110711105 (protein PIN-LIKES 3-like)
- LOC110716706 (auxin efflux carrier component 2-like)
- LOC110716963 (auxin efflux carrier component 2-like)
- LOC110728488 (protein kinase PINOID-like)
- LOC110730412 (ABC transporter B family member 19-like)
- LOC110731938 (protein PIN-LIKES 6-like)
- LOC110736434 (auxin efflux carrier component 5-like)
